Carbohydrate-active enzymes of one genome, by CAZy family (locus or protein name [GenBank protein]).
Glycoside Hydrolases (GH) in 267 proteins; GlycosylTransferases (GT) in 92 proteins; Polysaccharide Lyases (PL) in 21 proteins; Carbohydrate Esterases (CE) in 25 proteins; Carbohydrate-Binding Modules (CBM) in 38 proteins

GH2
  NXX00_09850 [UVV82333.1]
  NXX00_09970 [UVV82357.1]
  NXX00_18035 [UVV79270.1]
  NXX00_12415 [UVV78258.1]
  NXX00_16880 [UVV79066.1]
  NXX00_21855 [UVV79957.1]
  NXX00_09325 [UVV82240.1]
  NXX00_22860 [UVV80139.1]
  NXX00_03815 [UVV81230.1]
  NXX00_05055 [UVV81457.1]
  NXX00_09825 [UVV82328.1]
  NXX00_15690 [UVV78855.1]
  NXX00_16930 [UVV79075.1]
  NXX00_12860 [UVV78341.1]
  NXX00_04495 [UVV81356.1]
  NXX00_02135 [UVV80927.1]
  NXX00_05925 [UVV81616.1]
  NXX00_10295 [UVV82420.1]
  NXX00_04375 [UVV81333.1]
  NXX00_15705 [UVV78858.1]
  NXX00_05615 [UVV81558.1]
  NXX00_03605 [UVV81192.1]
GH2+CBM32
  NXX00_09450 [UVV82784.1]
  NXX00_01360 [UVV80797.1]
GH3
  NXX00_23300 (BglX) [UVV80217.1]
  NXX00_05735 [UVV81581.1]
  NXX00_03900 [UVV81244.1]
  NXX00_22880 [UVV80143.1]
  NXX00_13020 [UVV78368.1]
  NXX00_22870 [UVV80141.1]
  NXX00_03255 [UVV81129.1]
  NXX00_07005 (BglX) [UVV81810.1]
GH13
  NXX00_07680 [UVV81937.1]
  NXX00_17795 [UVV79232.1]
  NXX00_17805 [UVV79233.1]
  NXX00_22065 (PulA) [UVV79995.1]
  NXX00_12890 (PulA) [UVV78346.1]
GH13+CBM58+GH13
  NXX00_07650 [UVV81931.1]
GH16
  NXX00_01870 [UVV80884.1]
  NXX00_03035 [UVV81088.1]
GH16+GH43
  NXX00_07580 [UVV81918.1]
GH18
  NXX00_16650 [UVV79031.1]
  NXX00_16600 [UVV79023.1]
  NXX00_19720 [UVV79572.1]
  NXX00_09060 [UVV82192.1]
  NXX00_12995 [UVV78363.1]
  NXX00_11125 [UVV82578.1]
  NXX00_03085 [UVV81098.1]
  NXX00_21885 [UVV79963.1]
  NXX00_04165 [UVV81294.1]
  NXX00_16620 [UVV79027.1]
  NXX00_07925 [UVV81984.1]
  NXX00_19725 [UVV79573.1]
GH20
  NXX00_08465 [UVV82084.1]
  NXX00_05050 [UVV81456.1]
  NXX00_21860 [UVV79958.1]
  NXX00_10800 [UVV82517.1]
  NXX00_12845 [UVV78338.1]
  NXX00_15680 [UVV78854.1]
  NXX00_15695 [UVV78856.1]
  NXX00_15700 [UVV78857.1]
  NXX00_19935 [UVV79606.1]
  NXX00_19470 [UVV79526.1]
  NXX00_21830 [UVV79953.1]
  NXX00_16585 [UVV79020.1]
  NXX00_11065 [UVV82568.1]
  NXX00_13730 [UVV78500.1]
  NXX00_07150 [UVV81837.1]
GH23
  NXX00_14340 [UVV82810.1]
  NXX00_11485 [UVV82644.1]
GH23+CBM50
  NXX00_09120 [UVV82204.1]
GH24
  NXX00_23465 [UVV80248.1]
  NXX00_13180 [UVV78398.1]
GH25
  NXX00_14895 [UVV78712.1]
GH27
  NXX00_04245 [UVV81308.1]
GH27+CBM35
  NXX00_02035 [UVV80912.1]
  NXX00_09855 [UVV82334.1]
GH28
  NXX00_00970 [UVV80730.1]
  NXX00_14115 [UVV78569.1]
  NXX00_10000 [UVV82363.1]
  NXX00_14065 [UVV82807.1]
  NXX00_09845 [UVV82332.1]
  NXX00_09835 [UVV82330.1]
  NXX00_09805 [UVV82324.1]
  NXX00_16755 [UVV79047.1]
  NXX00_09815 [UVV82326.1]
GH29
  NXX00_13015 [UVV78367.1]
  NXX00_23165 [UVV80197.1]
  NXX00_00235 [UVV80590.1]
  NXX00_21850 [UVV82862.1]
  NXX00_08905 [UVV82782.1]
  NXX00_08145 [UVV82027.1]
  NXX00_07490 [UVV81902.1]
  NXX00_03820 [UVV81231.1]
GH30
  NXX00_04050 [UVV81272.1]
  NXX00_05725 [UVV81579.1]
  NXX00_04130 [UVV81287.1]
GH31
  NXX00_05665 [UVV81567.1]
  NXX00_04345 [UVV81328.1]
  NXX00_15045 [UVV78740.1]
  NXX00_07465 [UVV81898.1]
  NXX00_04340 [UVV81327.1]
GH31+CBM32
  NXX00_05000 [UVV81446.1]
GH32
  NXX00_22770 [UVV80124.1]
  NXX00_04330 [UVV81325.1]
  NXX00_22775 [UVV82868.1]
  NXX00_22805 [UVV80130.1]
GH35
  NXX00_09870 [UVV82337.1]
GH35+CBM32
  NXX00_14795 [UVV78693.1]
  NXX00_07445 [UVV81894.1]
GH36
  NXX00_04905 [UVV81427.1]
  NXX00_08140 [UVV82026.1]
  NXX00_04915 [UVV81429.1]
  NXX00_03240 [UVV81127.1]
GH38
  NXX00_09440 [UVV82262.1]
GH38+CBM32
  NXX00_08035 [UVV82005.1]
GH43
  NXX00_03480 [UVV81171.1]
  NXX00_07450 [UVV81895.1]
  NXX00_03750 [UVV81219.1]
  NXX00_14675 [UVV78670.1]
  NXX00_15135 [UVV78758.1]
  NXX00_07480 (fragment) [UVV81901.1]
  NXX00_06535 [UVV81731.1]
  NXX00_15175 [UVV78765.1]
  NXX00_14670 [UVV78669.1]
  NXX00_03465 [UVV81168.1]
  NXX00_16740 [UVV79044.1]
  NXX00_15185 [UVV78767.1]
  NXX00_04465 [UVV81350.1]
  NXX00_07585 [UVV81919.1]
  NXX00_07525 [UVV81908.1]
  NXX00_23305 [UVV80218.1]
  NXX00_06790 [UVV81772.1]
  NXX00_04385 [UVV81335.1]
  NXX00_24895 [UVV80508.1]
GH43+CBM32
  NXX00_07485 (fragment) [UVV82776.1]
  NXX00_00920 [UVV80720.1]
  NXX00_02845 [UVV81056.1]
GH43+CBM91
  NXX00_07505 [UVV81905.1]
  NXX00_09990 [UVV82361.1]
GH43+CBM91+GH43
  NXX00_07455 [UVV81896.1]
GH43+GH106
  NXX00_03550 [UVV81183.1]
GH43+GH42
  NXX00_09830 [UVV82329.1]
GH51
  NXX00_15180 [UVV78766.1]
  NXX00_04395 [UVV81337.1]
  NXX00_07460 [UVV81897.1]
  NXX00_15090 [UVV78749.1]
GH53
  NXX00_12420 [UVV78259.1]
GH57
  NXX00_10640 [UVV82485.1]
GH66
  NXX00_04350 [UVV81329.1]
GH73
  NXX00_13545 [UVV78468.1]
GH73+CBM50+CBM50
  NXX00_21220 [UVV79842.1]
GH76
  NXX00_08075 [UVV82013.1]
  NXX00_06840 [UVV81780.1]
  NXX00_06675 [UVV81755.1]
  NXX00_06825 [UVV81777.1]
  NXX00_08125 [UVV82023.1]
  NXX00_05670 [UVV81568.1]
  NXX00_23365 [UVV80229.1]
  NXX00_05635 [UVV81561.1]
GH78
  NXX00_16750 [UVV79046.1]
  NXX00_16835 [UVV79057.1]
  NXX00_09485 [UVV82270.1]
  NXX00_01725 [UVV80858.1]
GH84
  NXX00_11070 [UVV82569.1]
GH88
  NXX00_12295 [UVV78235.1]
  NXX00_03555 [UVV81184.1]
  NXX00_05965 [UVV81624.1]
  NXX00_14155 [UVV78576.1]
GH89
  NXX00_15585 [UVV82817.1]
  NXX00_10905 [UVV82537.1]
  NXX00_07110 [UVV81829.1]
GH92
  NXX00_09445 [UVV82263.1]
  NXX00_09080 [UVV82196.1]
  NXX00_08030 [UVV82004.1]
  NXX00_04900 [UVV81426.1]
  NXX00_05630 [UVV81560.1]
  NXX00_24890 [UVV80507.1]
  NXX00_09565 [UVV82284.1]
  NXX00_09095 [UVV82199.1]
  NXX00_24855 (fragment) [UVV80500.1]
  NXX00_08085 [UVV82015.1]
  NXX00_08425 [UVV82076.1]
  NXX00_08950 [UVV82171.1]
  NXX00_24860 (fragment) [UVV80501.1]
  NXX00_08940 [UVV82169.1]
  NXX00_09075 [UVV82195.1]
  NXX00_16690 [UVV79037.1]
  NXX00_06870 [UVV81785.1]
  NXX00_00275 [UVV80598.1]
  NXX00_22825 [UVV82869.1]
  NXX00_08935 [UVV82168.1]
  NXX00_06855 [UVV81783.1]
  NXX00_09570 [UVV82285.1]
  NXX00_23335 [UVV80224.1]
GH95
  NXX00_04925 [UVV81431.1]
  NXX00_16790 [UVV82830.1]
  NXX00_22865 [UVV80140.1]
  NXX00_12850 [UVV78339.1]
  NXX00_05020 [UVV81450.1]
GH97
  NXX00_07475 [UVV81900.1]
  NXX00_18405 [UVV79337.1]
  NXX00_04970 [UVV81440.1]
  NXX00_00965 [UVV80729.1]
  NXX00_05625 [UVV81559.1]
  NXX00_07675 [UVV81936.1]
  NXX00_23295 [UVV80216.1]
  NXX00_07510 [UVV81906.1]
  NXX00_14130 [UVV78572.1]
  NXX00_11950 [UVV82734.1]
  NXX00_02860 [UVV82743.1]
GH99
  NXX00_08445 [UVV82080.1]
GH105
  NXX00_09950 [UVV82353.1]
  NXX00_07595 [UVV81921.1]
  NXX00_03600 [UVV81191.1]
  NXX00_16785 [UVV79051.1]
  NXX00_09940 [UVV82351.1]
GH105+PL33
  NXX00_03785 [UVV81225.1]
GH106
  NXX00_09800 [UVV82323.1]
  NXX00_16915 [UVV79072.1]
GH109
  NXX00_10350 [UVV82431.1]
  NXX00_10305 [UVV82422.1]
GH110
  NXX00_10345 [UVV82430.1]
  NXX00_04955 [UVV81437.1]
GH115
  NXX00_21250 [UVV79848.1]
  NXX00_03745 [UVV81218.1]
GH116
  NXX00_03530 [UVV81179.1]
GH123
  NXX00_02525 [UVV80995.1]
  NXX00_13725 [UVV78499.1]
GH125
  NXX00_06860 [UVV82771.1]
  NXX00_08070 [UVV82012.1]
GH127
  NXX00_02865 [UVV81059.1]
  NXX00_02850 [UVV81057.1]
  NXX00_02855 [UVV81058.1]
  NXX00_16825 [UVV79055.1]
GH130
  NXX00_16685 [UVV79036.1]
  NXX00_09575 [UVV82286.1]
  NXX00_08065 [UVV82011.1]
  NXX00_04060 [UVV81274.1]
GH133
  NXX00_10630 [UVV82483.1]
GH137+GH2+CBM57+CBM97
  NXX00_16860 [UVV79062.1]
GH138
  NXX00_16855 [UVV79061.1]
GH139
  NXX00_16925 [UVV79074.1]
GH140
  NXX00_16780 [UVV79050.1]
GH141
  NXX00_16830 [UVV79056.1]
  NXX00_15040 [UVV78739.1]
GH143+GH142
  NXX00_16745 [UVV79045.1]
GH144
  NXX00_07000 [UVV81809.1]
GH146
  NXX00_15095 [UVV78750.1]
  NXX00_03545 [UVV81182.1]
GH147
  NXX00_12440 (fragment) [UVV78263.1]
GH154
  NXX00_04030 [UVV81268.1]
  NXX00_03570 [UVV81187.1]
GH159
  NXX00_03495 [UVV81172.1]
GH163
  NXX00_16675 [UVV79034.1]
GH171
  NXX00_25005 [UVV80529.1]
GH195+GH43
  NXX00_22885 [UVV80144.1]
GHnc
  NXX00_00975 [UVV80731.1]
GT1
  NXX00_14525 [UVV78642.1]
GT2
  NXX00_03740 [UVV81217.1]
  NXX00_07630 [UVV81927.1]
  NXX00_20230 [UVV79657.1]
  NXX00_21985 [UVV79982.1]
  NXX00_03360 [UVV81148.1]
  NXX00_00045 [UVV80556.1]
  NXX00_16145 [UVV78938.1]
  NXX00_15800 [UVV78877.1]
  NXX00_03370 [UVV81150.1]
  NXX00_16230 [UVV78955.1]
  NXX00_06130 [UVV81655.1]
  NXX00_07295 [UVV81865.1]
  NXX00_18940 (fragment) [UVV79425.1]
  NXX00_06180 [UVV81665.1]
  NXX00_06080 [UVV81646.1]
  NXX00_15765 (fragment) [UVV78870.1]
  NXX00_15285 [UVV78784.1]
  NXX00_16180 [UVV78945.1]
  NXX00_06055 [UVV81641.1]
  NXX00_20215 [UVV79654.1]
  NXX00_06095 [UVV81649.1]
  NXX00_15770 (fragment) [UVV78871.1]
  NXX00_22545 [UVV80082.1]
  NXX00_03400 [UVV81155.1]
  NXX00_22535 [UVV80080.1]
  NXX00_16155 [UVV78940.1]
  NXX00_05760 [UVV81586.1]
  NXX00_16225 [UVV78954.1]
  NXX00_18925 (fragment) [UVV79422.1]
  NXX00_18980 [UVV79433.1]
  NXX00_03330 [UVV81142.1]
  NXX00_06060 [UVV81642.1]
  NXX00_20220 [UVV79655.1]
  NXX00_14610 [UVV78659.1]
  NXX00_11880 [UVV82721.1]
  NXX00_06085 [UVV81647.1]
GT3
  NXX00_19775 [UVV79582.1]
GT4
  NXX00_17920 [UVV79249.1]
  NXX00_18945 (fragment) [UVV79426.1]
  NXX00_10635 [UVV82484.1]
  NXX00_14565 (fragment) [UVV78650.1]
  NXX00_06065 [UVV81643.1]
  NXX00_17975 (fragment) [UVV79258.1]
  NXX00_16160 [UVV78941.1]
  NXX00_03320 [UVV81140.1]
  NXX00_17980 [UVV79259.1]
  NXX00_17960 [UVV79255.1]
  NXX00_03690 [UVV81207.1]
  NXX00_05785 [UVV81591.1]
  NXX00_03700 [UVV81209.1]
  NXX00_06070 [UVV81644.1]
  NXX00_00030 [UVV80553.1]
  NXX00_03735 [UVV81216.1]
  NXX00_21975 [UVV79981.1]
  NXX00_03310 [UVV81138.1]
  NXX00_17965 [UVV79256.1]
  NXX00_06075 [UVV81645.1]
  NXX00_21955 [UVV79977.1]
  NXX00_15795 [UVV78876.1]
GT5
  NXX00_10650 (fragment) [UVV82487.1]
GT8
  NXX00_03355 [UVV81147.1]
GT9
  NXX00_06040 [UVV81638.1]
GT14
  NXX00_03340 [UVV81144.1]
  NXX00_06120 [UVV81654.1]
  NXX00_03345 (fragment) [UVV81145.1]
GT19
  NXX00_09145 (LpxB) [UVV82208.1]
GT25
  NXX00_20235 [UVV79658.1]
GT28
  NXX00_06440 (MurG) [UVV81714.1]
GT30
  NXX00_02505 [UVV80991.1]
GT32
  NXX00_03350 [UVV81146.1]
  NXX00_08040 (fragment) [UVV82006.1]
  NXX00_05750 [UVV81584.1]
  NXX00_08045 [UVV82007.1]
  NXX00_05745 [UVV81583.1]
GT35
  NXX00_19770 [UVV79581.1]
  NXX00_01480 (GlgP) [UVV80816.1]
GT51
  NXX00_14235 (PbpC) [UVV78588.1]
  NXX00_01625 [UVV80840.1]
  NXX00_16080 (MtgA) [UVV78926.1]
  NXX00_18105 [UVV79282.1]
GT101
  NXX00_16165 [UVV78942.1]
GT119
  NXX00_08235 (RodA) [UVV82044.1]
  NXX00_06445 [UVV81715.1]
GT121
  NXX00_18510 [UVV79349.1]
GT122
  NXX00_22550 [UVV80083.1]
GT129
  NXX00_20225 [UVV79656.1]
  NXX00_03325 [UVV81141.1]
GTnc
  NXX00_03315 [UVV81139.1]
  NXX00_20910 [UVV79782.1]
  NXX00_16185 [UVV78946.1]
  NXX00_15755 [UVV78868.1]
PL1
  NXX00_16940 [UVV79076.1]
  NXX00_09685 [UVV82304.1]
  NXX00_09700 [UVV82307.1]
PL8
  NXX00_05975 [UVV81625.1]
  NXX00_05840 [UVV81602.1]
  NXX00_03790 [UVV82750.1]
PL9
  NXX00_09920 [UVV82347.1]
  NXX00_09980 [UVV82359.1]
PL10
  NXX00_00575 (PelA) [UVV80656.1]
PL11
  NXX00_09945 [UVV82352.1]
PL12
  NXX00_12290 [UVV78234.1]
  NXX00_12315 [UVV78239.1]
PL13
  NXX00_12455 [UVV78266.1]
PL15
  NXX00_12265 [UVV78230.1]
PL26
  NXX00_09930 [UVV82349.1]
PL27
  NXX00_14665 [UVV82812.1]
PL29
  NXX00_05865 [UVV81606.1]
PL33
  NXX00_11145 [UVV82582.1]
PL40
  NXX00_14055 [UVV78559.1]
PL42
  NXX00_07590 [UVV81920.1]
CE2
  NXX00_15550 [UVV78833.1]
CE7
  NXX00_01740 [UVV80860.1]
CE8
  NXX00_09650 [UVV82298.1]
CE9
  NXX00_18445 (NagA) [UVV79343.1]
  NXX00_07100 (NagA) [UVV81827.1]
  NXX00_18440 (NagA) [UVV79342.1]
CE11
  NXX00_10090 [UVV82381.1]
CE12
  NXX00_09820 [UVV82327.1]
CE12+CE12
  NXX00_09935 [UVV82350.1]
CE12+CE8
  NXX00_09655 [UVV82299.1]
CE19
  NXX00_16760 [UVV79048.1]
CE20
  NXX00_04555 [UVV81366.1]
  NXX00_04910 [UVV81428.1]
  NXX00_09530 [UVV82277.1]
  NXX00_15685 [UVV82819.1]
  NXX00_07145 [UVV81836.1]
  NXX00_15540 [UVV78831.1]
  NXX00_15625 [UVV78844.1]
  NXX00_16920 [UVV79073.1]
  NXX00_02815 [UVV81050.1]
  NXX00_22875 [UVV80142.1]
  NXX00_05010 [UVV81448.1]
CEnc
  NXX00_07205 [UVV81847.1]
  NXX00_09965 [UVV82356.1]
CBM13+GH2
  NXX00_00230 [UVV82891.1]
CBM32
  NXX00_03995 [UVV81261.1]
  NXX00_09270 (fragment) [UVV82230.1]
  NXX00_04000 [UVV81262.1]
  NXX00_00245 [UVV80592.1]
  NXX00_00935 [UVV80723.1]
  NXX00_17410 [UVV79165.1]
CBM50
  NXX00_08760 [UVV82135.1]
  NXX00_17165 [UVV79120.1]
CBM50+CBM50+CBM50
  NXX00_19115 [UVV79458.1]
CBM51+GH27
  NXX00_07120 [UVV81831.1]
CBM62
  NXX00_18545 [UVV79355.1]
CBM93+GH33
  NXX00_15675 [UVV78853.1]
CBMnc
  NXX00_03080 [UVV81097.1]
  NXX00_10530 [UVV82463.1]
  NXX00_10310 [UVV82423.1]
  NXX00_10315 [UVV82424.1]
  NXX00_10540 [UVV82465.1]
  NXX00_22855 [UVV80138.1]

Together, these records describe Bacteroides thetaiotaomicron BFG-116.